# Fanconi anemia pathway - Leishmania orientalis
KEGG pathway loi03460
Organism: Leishmania orientalis (Eukaryotes > Protists > Euglenozoa > Kinetoplasts)
Projected from a reference pathway through KEGG orthologs, so not all of it need apply to this organism.
Class: Genetic Information Processing > Replication and repair

The Fanconi anemia pathway is required for the efficient repair of damaged DNA, especially interstrand cross-links (ICLs). DNA ICL is directly recognized by FANCM and associated proteins, that recruit the FA core complex. The FA core complex monoubiquitinates FANCD2 and FANCI. The monoubiquitinated FANCD2/FANCI becomes an active form and interacts with a series of DNA repair proteins and facilitates downstream repair pathways. Fanconi anemia is caused by mutations in one of at least 13 FA genes and is characterized by congenital growth abnormalities, bone marrow failure and cancer predisposition.

## Interactions and regulation (reference wiring, genes placed by orthology)
* The complex of LSCM4_05446 + LSCM4_00344/LSCM4_03932 binds LSCM4_03936/LSCM4_07198.

## Genes
* LSCM4_04784 (92360699): DNA polymerase zeta [K02350; EC 2.7.7.7]
* LSCM4_00344 (92356362): DNA topoisomerase III [K03165; EC 5.6.2.1]
* LSCM4_03932 (92359859): DNA topoisomerase III [K03165; EC 5.6.2.1]
* LSCM4_05779 (92361643): DNA polymerase eta [K03509; EC 2.7.7.7]
* LSCM4_03894 (92359822): DNA polymerase kappa [K03511; EC 2.7.7.7]
* LSCM4_03792 (92359722): DNA repair protein RAD51 [K04482]
* LSCM4_03936 (92359863): replication factor A1 [K07466]
* LSCM4_05433 (92361308): DNA mismatch repair protein MLH1 [K08734]
* LSCM4_07198 (92363035): replication factor A2 [K10739]
* LSCM4_07347 (92363176): DNA excision repair protein ERCC-4 [K10848; EC 3.1.-.-]
* LSCM4_01340 (92357329): DNA mismatch repair protein PMS2 [K10858]
* LSCM4_05446 (92361321): bloom syndrome protein [K10901; EC 5.6.2.4]
* LSCM4_01261 (92357252): telomere length regulation protein [K11137]
* LSCM4_04486 (92360404): structure-specific endonuclease subunit SLX1 [K15078; EC 3.6.1.-]
